MapMan bin: Vesicle trafficking > Golgi-ER retrograde trafficking > vesicle tethering > COG tethering complex > component COG6
Species: Avicennia marina
Database: MapMan bin assignment (PLAZA 5.0)
Identifier: 22.2.3.1.6
Parent bin: Vesicle trafficking > Golgi-ER retrograde trafficking > vesicle tethering > COG tethering complex

Genes assigned to this bin (1):
- MSTRG.25741
